# Photosynthesis > photophosphorylation > photosystem II > repair and reassembly cycle > protease (FtsH1/5)

Organism: Oryza sativa Japonica Group
Source: MapMan bin assignment (MapMan store resource 541)

Genes assigned to this bin (1):
- LOC4342113 (ATP-dependent zinc metalloprotease FTSH 1, chloroplastic-like)

Identifier: 1.1.1.4.1
Parent bin: Photosynthesis > photophosphorylation > photosystem II > repair and reassembly cycle
